Proteasomal Pup-dependent pathway in Corynebacterium tuberculostearicum

Class: Protein degradation. Proteins placed by automatic annotation (unreviewed entries).

Other members. Genes: pup (JDP02_09295, A0A7Y9ZXB1), pafA (JDP02_09300, A0A8I1HT87)
